Lysine metabolism in Bacteroides acidifaciens 1e8A
Subsystem of AGORA2 Bacteroides acidifaciens 1e8A, a genome-scale metabolic model of Bacteroides acidifaciens 1e8A, version 2.01. It holds 5 reactions and 5 genes.

1. L,L-diaminopimelate aminotransferase, EC 2.6.1.83
   LL-2,6-Diaminoheptanedioate + 2-Oxoglutarate <-> L-glutamate + H2O + H+ + 2,3,4,5-Tetrahydrodipicolinate  (cytosol)
   Genes: VK10_RS16240

2. diaminopimelate epimerase, EC 5.1.1.7
   LL-2,6-Diaminoheptanedioate <-> meso-2,6-Diaminoheptanedioate  (cytosol)
   Genes: VK10_RS16235

3. diaminopimelate decarboxylase, EC 4.1.1.20
   meso-2,6-Diaminoheptanedioate + H+ -> CO2 + L-lysine  (cytosol)
   Genes: VK10_RS22635 or VK10_RS00415

4. Lysine 2,3-aminomutase (EC 5.4.3.2)
   L-lysine <-> (3S)-3,6-Diaminohexanoate  (cytosol)
   Genes: VK10_RS02610

5. L-2-Amino-6-oxopimelate conversion to 2,3,4,5-Tetrahydrodipicolinate (spontaneous)
   L-2-Amino-6-oxopimelate -> H2O + H+ + 2,3,4,5-Tetrahydrodipicolinate  (cytosol)